Pathway: Exopolysaccharide biosynthesis - Marilutibacter maris
KEGG pathway lmb00543
Organism: Marilutibacter maris (Prokaryotes > Bacteria > other Gammaproteobacteria > Marilutibacter)
The steps and any description are KEGG's general ones. This genome's genes are matched to them by orthology.
Class: Metabolism > Glycan biosynthesis and metabolism

[Genes]
- C9I47_1922: N-glycosyltransferase [K11936; EC 2.4.1.-]
- C9I47_1923: hemin storage protein [K11937]
